One subsystem of EMBL GEMs Roseovarius tolerans DSM 11457, a genome-scale metabolic model of Roseovarius tolerans DSM 11457: 12 reactions and 17 genes.
The model file names no subsystems; reactions are grouped by the subsystem or pathway that their identifiers have in BiGG, VMH, KEGG or MetaCyc, so a group may be only a fragment of its pathway.

1. Aspartate kinase, EC 2.7.2.4
   L-Aspartate + ATP <-> 4-Phospho-L-aspartate + ADP  (cytosol)
   Genes: WP_074785089.1 or WP_074785254.1

2. Aspartate-semialdehyde dehydrogenase, EC 1.2.1.11
   L-Aspartate 4-semialdehyde + Nicotinamide adenine dinucleotide phosphate + Phosphate <-> 4-Phospho-L-aspartate + H+ + Nicotinamide adenine dinucleotide phosphate - reduced  (cytosol)
   Genes: WP_050661653.1

3. L-allo-threonine dehydrogenase, EC 1.1.1.381
   L-Allo-threonine + Nicotinamide adenine dinucleotide phosphate <-> L-2-Amino-3-oxobutanoate + H+ + Nicotinamide adenine dinucleotide phosphate - reduced  (cytosol)
   Genes: WP_074786974.1 or WP_074787475.1

4. Homoserine dehydrogenase (NADPH), EC 1.1.1.3
   L-Homoserine + Nicotinamide adenine dinucleotide phosphate <-> L-Aspartate 4-semialdehyde + H+ + Nicotinamide adenine dinucleotide phosphate - reduced  (cytosol)
   Genes: WP_074786880.1

5. Dihydrodipicolinate synthase
   L-Aspartate 4-semialdehyde + Pyruvate -> 2,3-Dihydrodipicolinate + H+ + 2 H2O  (cytosol)
   Genes: WP_050662341.1 or WP_074785032.1

6. Dihydrodipicolinate reductase (NADPH), EC 1.3.1.26
   2,3-Dihydrodipicolinate + H+ + Nicotinamide adenine dinucleotide phosphate - reduced -> Nicotinamide adenine dinucleotide phosphate + 2,3,4,5-Tetrahydrodipicolinate  (cytosol)
   Genes: WP_074785272.1

7. Tetrahydrodipicolinate succinylase, EC 2.3.1.117
   H2O + Succinyl-CoA + 2,3,4,5-Tetrahydrodipicolinate -> Coenzyme A + N-Succinyl-2-L-amino-6-oxoheptanedioate  (cytosol)
   Genes: WP_074787257.1

8. Succinyldiaminopimelate transaminase, EC 2.6.1.17
   2-Oxoglutarate + N-Succinyl-LL-2,6-diaminoheptanedioate <-> L-Glutamate + N-Succinyl-2-L-amino-6-oxoheptanedioate  (cytosol)
   Genes: WP_074784841.1 or WP_074786303.1

9. Succinyl-diaminopimelate desuccinylase, EC 3.5.1.18
   H2O + N-Succinyl-LL-2,6-diaminoheptanedioate -> LL-2,6-Diaminoheptanedioate + Succinate  (cytosol)
   Genes: WP_074785728.1 or WP_074787265.1

10. Diaminopimelate epimerase, EC 5.1.1.7
   LL-2,6-Diaminoheptanedioate <-> Meso-2,6-Diaminoheptanedioate  (cytosol)
   Genes: WP_074788013.1

11. Diaminopimelate decarboxylase, EC 4.1.1.20
   Meso-2,6-Diaminoheptanedioate + H+ -> CO2 + L-Lysine  (cytosol)
   Genes: WP_074785449.1

12. Threonine synthase, EC 4.2.3.1
   H2O + O-Phospho-L-homoserine -> Phosphate + L-Threonine  (cytosol)
   Genes: WP_074787766.1

Subsystem: Threonine and Lysine Metabolism